Organism: Marchantia polymorpha
Source: MapMan bin assignment (PLAZA 5.0)

Genes assigned to this bin (3):
- Mapoly0006s0044
- Mapoly0053s0007
- Mapoly0132s0017

MapMan bin: RNA processing > RNA 5'-end capping > mRNA cap methyltransferase
Identifier: 16.1.2
Parent bin: RNA processing > RNA 5'-end capping
